UDP-alpha-D-glucuronate biosynthesis in Pseudoxanthomonas suwonensis

Class: Nucleotide-sugar biosynthesis. Proteins placed by automatic annotation (unreviewed entries).

Sub-pathway: UDP-alpha-D-glucuronate from UDP-alpha-D-glucose
Step 1 of 1: UDP-glucose 6-dehydrogenase (EC 1.1.1.22). Genes: WQ53_14555 (A0A0E3Z2L3)
  UDP-alpha-D-glucose + 2 NAD(+) + H2O = UDP-alpha-D-glucuronate + 2 NADH + 3 H(+) [RHEA:23596]
